Organism: Microbotryum saponariae. Proteins placed by automatic annotation (unreviewed entries).

Sub-pathway: 2-oxobutanoate from L-threonine
Step 1 of 1: threonine ammonia-lyase (EC 4.3.1.19). Genes: BZ3500_MVSOF-1268-A1-R1_CHR9G10313 (A0A2X0LLJ4)
  L-threonine = 2-oxobutanoate + NH4(+) [RHEA:22108]

Sub-pathway: L-isoleucine from 2-oxobutanoate
Step 1 of 4: acetolactate synthase (EC 2.2.1.6). Genes: BZ3500_MVSOF-1268-A1-R1_CHR4-2G06886 (A0A2X0LDH9)
  2 pyruvate + H(+) = (2S)-2-acetolactate + CO2 [RHEA:25249]
Step 2 of 4: ketol-acid reductoisomerase (NADP(+)) (EC 1.1.1.86); ketol-acid reductoisomerase [NAD(P)(+)] (EC 1.1.1.383). Genes: BZ3500_MVSOF-1268-A1-R1_CHR2-2G05085 (A0A2X0N6U4)
  (2R)-2,3-dihydroxy-3-methylbutanoate + NADP(+) = (2S)-2-acetolactate + NADPH + H(+) [RHEA:22068]
  (2R,3R)-2,3-dihydroxy-3-methylpentanoate + NADP(+) = (S)-2-ethyl-2-hydroxy-3-oxobutanoate + NADPH + H(+) [RHEA:13493]
Step 3 of 4: dihydroxy-acid dehydratase (EC 4.2.1.9). Genes: BZ3500_MVSOF-1268-A1-R1_CHR5-3G08206 (A0A2X0MF85)
  (2R)-2,3-dihydroxy-3-methylbutanoate = 3-methyl-2-oxobutanoate + H2O [RHEA:24809]
  (2R,3R)-2,3-dihydroxy-3-methylpentanoate = (S)-3-methyl-2-oxopentanoate + H2O [RHEA:27694]
Step 3 of 4: dihydroxy-acid dehydratase (EC 4.2.1.9). Genes: BZ3500_MVSOF-1268-A1-R1_CHR4-1G06778 (A0A2X0MB59)
  (2R,3R)-2,3-dihydroxy-3-methylpentanoate = (S)-3-methyl-2-oxopentanoate + H2O [RHEA:27694]
  (2R)-2,3-dihydroxy-3-methylbutanoate = 3-methyl-2-oxobutanoate + H2O [RHEA:24809]

Not placed at a step:
Other members. Genes: BZ3500_MVSOF-1268-A1-R1_CHR10-1G02606 (A0A2X0L6Z2)

Pathway: L-isoleucine biosynthesis (amino-acid biosynthesis) in Microbotryum saponariae.
